A KEGG organism pathway
Organism: Dolichospermum flos-aquae (Prokaryotes > Bacteria > Cyanobacteriota > Dolichospermum)
Derived from the reference map by orthology, which does not show that the pathway is active here.

Genes
  wcaF (HGD76_08650): colanic acid biosynthesis acetyltransferase WcaF [K03818; EC 2.3.1.-]
  HGD76_07035: undecaprenyl/decaprenyl-phosphate alpha-N-acetylglucosaminyl 1-phosphate transferase [K02851; EC 2.7.8.33, 2.7.8.35]
  HGD76_12650: MBOAT family protein [K19294]
  cysE (HGD76_08890): serine O-acetyltransferase [K00640; EC 2.3.1.30]
  cysE (HGD76_20285): serine O-acetyltransferase [K00640; EC 2.3.1.30]
  HGD76_08535: acyltransferase [K16568]

Name of this pathway: Exopolysaccharide biosynthesis - Dolichospermum flos-aquae
KEGG pathway dfs00543
Class: Metabolism > Glycan biosynthesis and metabolism
